Pathway: Glyoxylate and dicarboxylate metabolism - Spiroplasma clarkii
KEGG pathway scla00630
Organism: Spiroplasma clarkii (Prokaryotes > Bacteria > Mycoplasmatota > Spiroplasma)
Genes are placed on KEGG's reference pathway by orthology. The organism may not use every step.
Class: Metabolism > Carbohydrate metabolism

Reactions:
* Glycine => Ammonia. Glycine + Tetrahydrofolate + NAD+ <=> 5,10-Methylenetetrahydrofolate + Ammonia + CO2 + NADH + H+ (R01221, EC 1.4.1.27). Catalysed by dihydrolipoyl dehydrogenase: pdhD (SCLARK_00330).
* 4-Hydroxy-2-oxoglutarate <=> Pyruvate + Glyoxylate (R00470, EC 4.1.3.42). Catalysed by 2-dehydro-3-deoxyphosphogluconate aldolase / (4S)-4-hydroxy-2-oxoglutarate aldolase: eda (SCLARK_001801).
